A KEGG organism pathway
Organism: Prionailurus viverrinus (fishing cat) (Eukaryotes > Animals > Mammals > Carnivora)
The steps and any description are KEGG's general ones. This genome's genes are matched to them by orthology.

[Reaction sequence 1]
(1) (6Z,9Z,12Z,15Z,18Z,21Z)-Tetracosahexaenoyl-CoA => (2E,6Z,9Z,12Z,15Z,18Z,21Z)-Tetracosaheptaenoyl-CoA. (6Z,9Z,12Z,15Z,18Z,21Z)-Tetracosahexaenoyl-CoA + Oxygen <=> (2E,6Z,9Z,12Z,15Z,18Z,21Z)-Tetracosaheptaenoyl-CoA + Hydrogen peroxide (R07934, EC 1.3.3.6). Catalysed by acyl-CoA oxidase: ACOX1 (125151474), ACOX3 (125159194).
(2) (2E,6Z,9Z,12Z,15Z,18Z,21Z)-Tetracosaheptaenoyl-CoA => (3R,6Z,9Z,12Z,15Z,18Z,21Z)-3-Hydroxytetracosahexaenoyl-CoA. (3R,6Z,9Z,12Z,15Z,18Z,21Z)-3-Hydroxytetracosahexaenoyl-CoA <=> (2E,6Z,9Z,12Z,15Z,18Z,21Z)-Tetracosaheptaenoyl-CoA + H2O (R07935, EC 4.2.1.119). Catalysed by (3R)-3-hydroxyacyl-CoA dehydrogenase / 3a,7a,12a-trihydroxy-5b-cholest-24-enoyl-CoA hydratase / enoyl-CoA hydratase 2: HSD17B4 (125167450).
(3) (3R,6Z,9Z,12Z,15Z,18Z,21Z)-3-Hydroxytetracosahexaenoyl-CoA => (6Z,9Z,12Z,15Z,18Z,21Z)-3-Oxotetracosahexaenoyl-CoA. (3R,6Z,9Z,12Z,15Z,18Z,21Z)-3-Hydroxytetracosahexaenoyl-CoA + NAD+ <=> (6Z,9Z,12Z,15Z,18Z,21Z)-3-Oxotetracosahexaenoyl-CoA + NADH + H+ (R07936, EC 1.1.1.-). Catalysed by (3R)-3-hydroxyacyl-CoA dehydrogenase / 3a,7a,12a-trihydroxy-5b-cholest-24-enoyl-CoA hydratase / enoyl-CoA hydratase 2: HSD17B4.
(4) (6Z,9Z,12Z,15Z,18Z,21Z)-3-Oxotetracosahexaenoyl-CoA => (4Z,7Z,10Z,13Z,16Z,19Z)-Docosahexaenoyl-CoA. (4Z,7Z,10Z,13Z,16Z,19Z)-Docosahexaenoyl-CoA + Acetyl-CoA <=> CoA + (6Z,9Z,12Z,15Z,18Z,21Z)-3-Oxotetracosahexaenoyl-CoA (R07937, EC 2.3.1.16, 2.3.1.176). Catalysed by acetyl-CoA acyltransferase 1: ACAA1 (125174803); sterol carrier protein 2: SCP2 (125172859).
(5) New starting compound: (6Z,9Z,12Z,15Z,18Z)-Tetracosapentaenoyl-CoA => (2E,6Z,9Z,12Z,15Z,18Z)-Tetracosahexaenoyl-CoA. (6Z,9Z,12Z,15Z,18Z)-Tetracosapentaenoyl-CoA + Oxygen <=> (2E,6Z,9Z,12Z,15Z,18Z)-Tetracosahexaenoyl-CoA + Hydrogen peroxide (R07950, EC 1.3.3.6). Catalysed by acyl-CoA oxidase: ACOX1, ACOX3.
(6) (2E,6Z,9Z,12Z,15Z,18Z)-Tetracosahexaenoyl-CoA => (3R,6Z,9Z,12Z,15Z,18Z)-3-Hydroxytetracosapentaenoyl-CoA. (3R,6Z,9Z,12Z,15Z,18Z)-3-Hydroxytetracosapentaenoyl-CoA <=> (2E,6Z,9Z,12Z,15Z,18Z)-Tetracosahexaenoyl-CoA + H2O (R07951, EC 4.2.1.119). Catalysed by (3R)-3-hydroxyacyl-CoA dehydrogenase / 3a,7a,12a-trihydroxy-5b-cholest-24-enoyl-CoA hydratase / enoyl-CoA hydratase 2: HSD17B4.
(7) (3R,6Z,9Z,12Z,15Z,18Z)-3-Hydroxytetracosapentaenoyl-CoA => (6Z,9Z,12Z,15Z,18Z)-3-Oxotetracosapentaenoyl-CoA. (3R,6Z,9Z,12Z,15Z,18Z)-3-Hydroxytetracosapentaenoyl-CoA + NAD+ <=> (6Z,9Z,12Z,15Z,18Z)-3-Oxotetracosapentaenoyl-CoA + NADH + H+ (R07952, EC 1.1.1.-). Catalysed by (3R)-3-hydroxyacyl-CoA dehydrogenase / 3a,7a,12a-trihydroxy-5b-cholest-24-enoyl-CoA hydratase / enoyl-CoA hydratase 2: HSD17B4.
(8) (6Z,9Z,12Z,15Z,18Z)-3-Oxotetracosapentaenoyl-CoA => (4Z,7Z,10Z,13Z,16Z)-Docosapentaenoyl-CoA. (4Z,7Z,10Z,13Z,16Z)-Docosapentaenoyl-CoA + Acetyl-CoA <=> CoA + (6Z,9Z,12Z,15Z,18Z)-3-Oxotetracosapentaenoyl-CoA (R07953, EC 2.3.1.16, 2.3.1.176). Catalysed by acetyl-CoA acyltransferase 1: ACAA1; sterol carrier protein 2: SCP2.

[Further reactions]
(4Z,7Z,10Z,13Z,16Z,19Z)-Docosahexaenoyl-CoA => (4Z,7Z,10Z,13Z,16Z,19Z)-Docosahexaenoic acid. (4Z,7Z,10Z,13Z,16Z,19Z)-Docosahexaenoyl-CoA + H2O <=> CoA + (4Z,7Z,10Z,13Z,16Z,19Z)-Docosahexaenoic acid (R08180, EC 3.1.2.2). Catalysed by acyl-coenzyme A thioesterase 1/2/4: ACOT4 (125168410), 125168810.
Palmitoyl-CoA => Hexadecanoic acid. Palmitoyl-CoA + H2O <=> CoA + Hexadecanoic acid (R01274, EC 3.1.2.2). Catalysed by acyl-coenzyme A thioesterase 1/2/4: ACOT4, 125168810; acyl-coenzyme A thioesterase 7: ACOT7 (125173551).
Palmitoyl-CoA => 3-Oxostearoyl-CoA + CO2 + CoA. Malonyl-CoA + Palmitoyl-CoA <=> 3-Oxostearoyl-CoA + CoA + CO2 (R07758, EC 2.3.1.199). Catalysed by elongation of very long chain fatty acids protein 6: ELOVL6 (125164042).
3-Oxostearoyl-CoA + NADPH + H+ => NADP+ + 3-Hydroxyoctadecanoyl-CoA. 3-Oxostearoyl-CoA + NADPH + H+ <=> 3-Hydroxyoctadecanoyl-CoA + NADP+ (R07759, EC 1.1.1.330). Catalysed by 17beta-estradiol 17-dehydrogenase / very-long-chain 3-oxoacyl-CoA reductase: HSD17B12 (125176501).
3-Hydroxyoctadecanoyl-CoA => (2E)-Octadecenoyl-CoA. 3-Hydroxyoctadecanoyl-CoA <=> (2E)-Octadecenoyl-CoA + H2O (R07760, EC 4.2.1.134). Catalysed by very-long-chain (3R)-3-hydroxyacyl-CoA dehydratase: HACD4 (125149844), HACD3 (125168261), HACD1 (125170280), HACD2 (125175031).
NADPH + H+ + (2E)-Octadecenoyl-CoA => Stearoyl-CoA. (2E)-Octadecenoyl-CoA + NADPH + H+ <=> Stearoyl-CoA + NADP+ (R07761, EC 1.3.1.93). Catalysed by very-long-chain enoyl-CoA reductase: TECR (125156398).
Stearoyl-CoA => Oleoyl-CoA. Stearoyl-CoA + 2 Ferrocytochrome b5 + Oxygen + 2 H+ <=> Oleoyl-CoA + 2 Ferricytochrome b5 + 2 H2O (R02222, EC 1.14.19.1). Catalysed by stearoyl-CoA desaturase (Delta-9 desaturase): SCD (125148201), SCD5 (125163244).
Oleoyl-CoA => (9Z)-Octadecenoic acid. Oleoyl-CoA + H2O <=> CoA + (9Z)-Octadecenoic acid (R08176, EC 3.1.2.2). Catalysed by acyl-coenzyme A thioesterase 1/2/4: ACOT4, 125168810; acyl-coenzyme A thioesterase 7: ACOT7.
Linoleoyl-CoA => gamma-Linolenoyl-CoA. Linoleoyl-CoA + 2 Ferrocytochrome b5 + Oxygen + 2 H+ <=> gamma-Linolenoyl-CoA + 2 Ferricytochrome b5 + 2 H2O (R03814, EC 1.14.19.3). Catalysed by acyl-CoA 6-desaturase (Delta-6 desaturase): FADS2 (125176351).
gamma-Linolenoyl-CoA => (6Z,9Z,12Z)-Octadecatrienoic acid. gamma-Linolenoyl-CoA + H2O <=> CoA + (6Z,9Z,12Z)-Octadecatrienoic acid (R08181, EC 3.1.2.2). Catalysed by acyl-coenzyme A thioesterase 1/2/4: ACOT4, 125168810; acyl-coenzyme A thioesterase 7: ACOT7.
Linoleoyl-CoA => Linoleate. Linoleoyl-CoA + H2O <=> CoA + Linoleate (R08177, EC 3.1.2.2). Catalysed by acyl-coenzyme A thioesterase 1/2/4: ACOT4, 125168810; acyl-coenzyme A thioesterase 7: ACOT7.
(9Z,12Z,15Z)-Octadecatrienoyl-CoA => (6Z,9Z,12Z,15Z)-Octadecatetraenoyl-CoA. (9Z,12Z,15Z)-Octadecatrienoyl-CoA + 2 Ferrocytochrome b5 + Oxygen + 2 H+ <=> (6Z,9Z,12Z,15Z)-Octadecatetraenoyl-CoA + 2 Ferricytochrome b5 + 2 H2O (R07933, EC 1.14.19.3). Catalysed by acyl-CoA 6-desaturase (Delta-6 desaturase): FADS2.
(9Z,12Z,15Z)-Octadecatrienoyl-CoA => (9Z,12Z,15Z)-Octadecatrienoic acid. (9Z,12Z,15Z)-Octadecatrienoyl-CoA + H2O <=> CoA + (9Z,12Z,15Z)-Octadecatrienoic acid (R08178, EC 3.1.2.2). Catalysed by acyl-coenzyme A thioesterase 1/2/4: ACOT4, 125168810; acyl-coenzyme A thioesterase 7: ACOT7.
Oleoyl-CoA => (6Z,9Z)-Octadecadienoyl-CoA. Oleoyl-CoA + 2 Ferrocytochrome b5 + Oxygen + 2 H+ <=> (6Z,9Z)-Octadecadienoyl-CoA + 2 Ferricytochrome b5 + 2 H2O (R12167, EC 1.14.19.3). Catalysed by acyl-CoA 6-desaturase (Delta-6 desaturase): FADS2.
Stearoyl-CoA => Octadecanoic acid. Stearoyl-CoA + H2O <=> CoA + Octadecanoic acid (R08174, EC 3.1.2.2). Catalysed by acyl-coenzyme A thioesterase 1/2/4: ACOT4, 125168810; acyl-coenzyme A thioesterase 7: ACOT7.
Eicosanoyl-CoA => Icosanoic acid. Eicosanoyl-CoA + H2O <=> CoA + Icosanoic acid (R08175, EC 3.1.2.2). Catalysed by acyl-coenzyme A thioesterase 1/2/4: ACOT4, 125168810.
(9Z,12Z,15Z,18Z,21Z)-Tetracosapentaenoyl-CoA => (6Z,9Z,12Z,15Z,18Z,21Z)-Tetracosahexaenoyl-CoA. (9Z,12Z,15Z,18Z,21Z)-Tetracosapentaenoyl-CoA + 2 Ferrocytochrome b5 + Oxygen + 2 H+ <=> (6Z,9Z,12Z,15Z,18Z,21Z)-Tetracosahexaenoyl-CoA + 2 Ferricytochrome b5 + 2 H2O (R11110, EC 1.14.19.3). Catalysed by acyl-CoA 6-desaturase (Delta-6 desaturase): FADS2.
(9Z,12Z,15Z,18Z)-Tetracosatetraenoyl-CoA => (6Z,9Z,12Z,15Z,18Z)-Tetracosapentaenoyl-CoA. (9Z,12Z,15Z,18Z)-Tetracosatetraenoyl-CoA + 2 Ferrocytochrome b5 + Oxygen + 2 H+ <=> (6Z,9Z,12Z,15Z,18Z)-Tetracosapentaenoyl-CoA + 2 Ferricytochrome b5 + 2 H2O (R11111, EC 1.14.19.3). Catalysed by acyl-CoA 6-desaturase (Delta-6 desaturase): FADS2.
Icosenoyl-CoA => (8Z,11Z)-Icosadienoyl-CoA. Icosenoyl-CoA + 2 Ferrocytochrome b5 + Oxygen + 2 H+ <=> (8Z,11Z)-Icosadienoyl-CoA + 2 Ferricytochrome b5 + 2 H2O (R12168, EC 1.14.19.3). Catalysed by acyl-CoA 6-desaturase (Delta-6 desaturase): FADS2.
(8Z,11Z)-Icosadienoyl-CoA => (5Z,8Z,11Z)-Icosatrienoyl-CoA. (8Z,11Z)-Icosadienoyl-CoA + 2 Ferrocytochrome b5 + Oxygen + 2 H+ <=> (5Z,8Z,11Z)-Icosatrienoyl-CoA + 2 Ferricytochrome b5 + 2 H2O (R12169, EC 1.14.19.44). Catalysed by acyl-CoA (8-3)-desaturase (Delta-5 desaturase): FADS1 (125176352).
(11Z,14Z,17Z)-Icosatrienoyl-CoA => (8Z,11Z,14Z,17Z)-Icosatetraenoyl-CoA. (11Z,14Z,17Z)-Icosatrienoyl-CoA + 2 Ferrocytochrome b5 + Oxygen + 2 H+ <=> (8Z,11Z,14Z,17Z)-Icosatetraenoyl-CoA + 2 Ferricytochrome b5 + 2 H2O (R12170, EC 1.14.19.3). Catalysed by acyl-CoA 6-desaturase (Delta-6 desaturase): FADS2.
(8Z,11Z,14Z,17Z)-Icosatetraenoyl-CoA => (5Z,8Z,11Z,14Z,17Z)-Icosapentaenoyl-CoA. (8Z,11Z,14Z,17Z)-Icosatetraenoyl-CoA + 2 Ferrocytochrome b5 + Oxygen + 2 H+ <=> (5Z,8Z,11Z,14Z,17Z)-Icosapentaenoyl-CoA + 2 Ferricytochrome b5 + 2 H2O (R11060, EC 1.14.19.44). Catalysed by acyl-CoA (8-3)-desaturase (Delta-5 desaturase): FADS1.
(5Z,8Z,11Z,14Z,17Z)-Icosapentaenoyl-CoA => (5Z,8Z,11Z,14Z,17Z)-Icosapentaenoic acid. (5Z,8Z,11Z,14Z,17Z)-Icosapentaenoyl-CoA + H2O <=> CoA + (5Z,8Z,11Z,14Z,17Z)-Icosapentaenoic acid (R08179, EC 3.1.2.2). Catalysed by acyl-coenzyme A thioesterase 1/2/4: ACOT4, 125168810.
(11Z,14Z)-Icosadienoyl-CoA => 8,11,14-Eicosatrienoyl-CoA. (11Z,14Z)-Icosadienoyl-CoA + 2 Ferrocytochrome b5 + Oxygen + 2 H+ <=> 8,11,14-Eicosatrienoyl-CoA + 2 Ferricytochrome b5 + 2 H2O (R12171, EC 1.14.19.3). Catalysed by acyl-CoA 6-desaturase (Delta-6 desaturase): FADS2.
8,11,14-Eicosatrienoyl-CoA => Dihomo-gamma-linolenate. 8,11,14-Eicosatrienoyl-CoA + H2O <=> CoA + Dihomo-gamma-linolenate (R08182, EC 3.1.2.2). Catalysed by acyl-coenzyme A thioesterase 1/2/4: ACOT4, 125168810.
8,11,14-Eicosatrienoyl-CoA => Arachidonyl-CoA. 8,11,14-Eicosatrienoyl-CoA + 2 Ferrocytochrome b5 + Oxygen + 2 H+ <=> Arachidonyl-CoA + 2 Ferricytochrome b5 + 2 H2O (R11059, EC 1.14.19.44). Catalysed by acyl-CoA (8-3)-desaturase (Delta-5 desaturase): FADS1.
Arachidonyl-CoA => Arachidonate. Arachidonyl-CoA + H2O <=> CoA + Arachidonate (R08183, EC 3.1.2.2). Catalysed by acyl-coenzyme A thioesterase 1/2/4: ACOT4, 125168810.
Palmitoyl-CoA => Sapienoyl-CoA. Palmitoyl-CoA + 2 Ferrocytochrome b5 + Oxygen + 2 H+ <=> Sapienoyl-CoA + 2 Ferricytochrome b5 + 2 H2O (R12172, EC 1.14.19.3). Catalysed by acyl-CoA 6-desaturase (Delta-6 desaturase): FADS2.
Palmitoyl-CoA => Palmitoleoyl-CoA. Palmitoyl-CoA + 2 Ferrocytochrome b5 + Oxygen + 2 H+ <=> Palmitoleoyl-CoA + 2 Ferricytochrome b5 + 2 H2O (R12173, EC 1.14.19.1). Catalysed by stearoyl-CoA desaturase (Delta-9 desaturase): SCD, SCD5.

[Other genes on the map]
ELOVL2 (125166751): elongation of very long chain fatty acids protein 2 [K10205; EC 2.3.1.199]
ELOVL5 (125165392): elongation of very long chain fatty acids protein 5 [K10244; EC 2.3.1.199]
ELOVL1 (125173857): elongation of very long chain fatty acids protein 1 [K10247; EC 2.3.1.199]
ELOVL3 (125148207): elongation of very long chain fatty acids protein 3 [K10248; EC 2.3.1.199]
ELOVL4 (125165895): elongation of very long chain fatty acids protein 4 [K10249; EC 2.3.1.199]
ELOVL7 (125176089): elongation of very long chain fatty acids protein 7 [K10250; EC 2.3.1.199]

The pathway described above: Biosynthesis of unsaturated fatty acids - Prionailurus viverrinus (fishing cat)
KEGG pathway pviv01040
Class: Metabolism > Lipid metabolism

[Modules complete in this genome]
Fatty acid elongation in endoplasmic reticulum (M00415)
beta-Oxidation, peroxisome, VLCFA (M00861)
